Organism: Spirosoma rhododendri. Proteins placed by automatic annotation (unreviewed entries).

Sub-pathway: L-histidine from 5-phospho-alpha-D-ribose 1-diphosphate
Step 1 of 9: ATP phosphoribosyltransferase (EC 2.4.2.17). Genes: hisG (HH216_13665, A0A7L5DLH8)
  1-(5-phospho-beta-D-ribosyl)-ATP + diphosphate = 5-phospho-alpha-D-ribose 1-diphosphate + ATP [RHEA:18473]
Step 4 of 9: 1-(5-phosphoribosyl)-5-[(5-phosphoribosylamino)methylideneamino]imidazole-4-carboxamide isomerase (EC 5.3.1.16). Genes: hisA (HH216_05450, A0A7L5DKA7)
  1-(5-phospho-beta-D-ribosyl)-5-[(5-phospho-beta-D-ribosylamino)methylideneamino]imidazole-4-carboxamide = 5-[(5-phospho-1-deoxy-D-ribulos-1-ylimino)methylamino]-1-(5-phospho-beta-D-ribosyl)imidazole-4-carboxamide [RHEA:15469]
Step 5 of 9: imidazole glycerol-phosphate synthase (EC 4.3.2.10). Genes: hisF (HH216_05435, A0A7L5DN85)
  5-[(5-phospho-1-deoxy-D-ribulos-1-ylimino)methylamino]-1-(5-phospho-beta-D-ribosyl)imidazole-4-carboxamide + L-glutamine = D-erythro-1-(imidazol-4-yl)glycerol 3-phosphate + 5-amino-1-(5-phospho-beta-D-ribosyl)imidazole-4-carboxamide + L-glutamate + H(+) [RHEA:24793]
Step 5 of 9: imidazole glycerol-phosphate synthase (EC 4.3.2.10); glutaminase (EC 3.5.1.2). Genes: hisH (HH216_05455, A0A7L5DKB3)
  5-[(5-phospho-1-deoxy-D-ribulos-1-ylimino)methylamino]-1-(5-phospho-beta-D-ribosyl)imidazole-4-carboxamide + L-glutamine = D-erythro-1-(imidazol-4-yl)glycerol 3-phosphate + 5-amino-1-(5-phospho-beta-D-ribosyl)imidazole-4-carboxamide + L-glutamate + H(+) [RHEA:24793]
  L-glutamine + H2O = L-glutamate + NH4(+) [RHEA:15889]
Step 6 of 9: imidazoleglycerol-phosphate dehydratase (EC 4.2.1.19); histidinol-phosphatase (EC 3.1.3.15). Genes: hisB (HH216_02495, A0A7L5DJ14)
  D-erythro-1-(imidazol-4-yl)glycerol 3-phosphate = 3-(imidazol-4-yl)-2-oxopropyl phosphate + H2O [RHEA:11040]
  L-histidinol phosphate + H2O = L-histidinol + phosphate [RHEA:14465]
Step 7 of 9: histidinol-phosphate transaminase (EC 2.6.1.9). Genes: hisC (HH216_13635, A0A7L5DRZ7)
  L-histidinol phosphate + 2-oxoglutarate = 3-(imidazol-4-yl)-2-oxopropyl phosphate + L-glutamate [RHEA:23744]
Step 9 of 9: histidinol dehydrogenase (EC 1.1.1.23). Genes: hisD (HH216_13660, A0A7L5DQ58)
  L-histidinol + 2 NAD(+) + H2O = L-histidine + 2 NADH + 3 H(+) [RHEA:20641]

Pathway: L-histidine biosynthesis (amino-acid biosynthesis) in Spirosoma rhododendri.
